Pathway: Riboflavin metabolism - Cereibacter azotoformans
KEGG pathway cazt00740
Organism: Cereibacter azotoformans (Prokaryotes > Bacteria > Alphaproteobacteria > Cereibacter)
Genes are placed on KEGG's reference pathway by orthology. The organism may not use every step.
Class: Metabolism > Metabolism of cofactors and vitamins

[Riboflavin biosynthesis, plants and bacteria, GTP => riboflavin/FMN/FAD (module M00125, partly present)]
Step 1: GTP => 2,5-Diamino-6-(5-phospho-D-ribosylamino)pyrimidin-4(3H)-one. GTP + 4 H2O <=> Formate + 2,5-Diamino-6-(5-phospho-D-ribosylamino)pyrimidin-4(3H)-one + 2 Orthophosphate (R00425, EC 3.5.4.25). Catalysed by GTP cyclohydrolase II: ribA (LV780_11985); 3,4-dihydroxy 2-butanone 4-phosphate synthase / GTP cyclohydrolase II: ribB (LV780_01890).
Step 2: 2,5-Diamino-6-(5-phospho-D-ribosylamino)pyrimidin-4(3H)-one => 5-Amino-6-(5'-phosphoribosylamino)uracil. 2,5-Diamino-6-(5-phospho-D-ribosylamino)pyrimidin-4(3H)-one + H2O <=> 5-Amino-6-(5'-phosphoribosylamino)uracil + Ammonia (R03459, EC 3.5.4.26). Catalysed by diaminohydroxyphosphoribosylaminopyrimidine deaminase / 5-amino-6-(5-phosphoribosylamino)uracil reductase: ribD (LV780_03505).
Step 3: 5-Amino-6-(5'-phosphoribosylamino)uracil => 5-Amino-6-(5'-phospho-D-ribitylamino)uracil. 5-Amino-6-(5'-phospho-D-ribitylamino)uracil + NADP+ <=> 5-Amino-6-(5'-phosphoribosylamino)uracil + NADPH + H+ (R03458, EC 1.1.1.193). Catalysed by diaminohydroxyphosphoribosylaminopyrimidine deaminase / 5-amino-6-(5-phosphoribosylamino)uracil reductase: ribD.
Step 4: 5-Amino-6-(5'-phospho-D-ribitylamino)uracil => 5-Amino-6-(1-D-ribitylamino)uracil. Reaction R07280. No gene is listed for this step.
Step 5: New starting compound: D-Ribulose 5-phosphate => L-3,4-Dihydroxybutan-2-one 4-phosphate. D-Ribulose 5-phosphate <=> L-3,4-Dihydroxybutan-2-one 4-phosphate + Formate (R07281, EC 4.1.99.12). Catalysed by 3,4-dihydroxy 2-butanone 4-phosphate synthase / GTP cyclohydrolase II: ribB.
Step 6: 5-Amino-6-(1-D-ribitylamino)uracil + L-3,4-Dihydroxybutan-2-one 4-phosphate => 6,7-Dimethyl-8-(D-ribityl)lumazine. 5-Amino-6-(1-D-ribitylamino)uracil + L-3,4-Dihydroxybutan-2-one 4-phosphate <=> 6,7-Dimethyl-8-(D-ribityl)lumazine + 2 H2O + Orthophosphate (R04457, EC 2.5.1.78). Catalysed by 6,7-dimethyl-8-ribityllumazine synthase: LV780_01895.
Step 7: 6,7-Dimethyl-8-(D-ribityl)lumazine => Riboflavin. 2 6,7-Dimethyl-8-(D-ribityl)lumazine <=> Riboflavin + 5-Amino-6-(1-D-ribitylamino)uracil (R00066, EC 2.5.1.9). Catalysed by riboflavin synthase: LV780_01875.
Step 8: Riboflavin => FMN. ATP + Riboflavin <=> ADP + FMN (R00549, EC 2.7.1.26). Catalysed by riboflavin kinase / FMN adenylyltransferase: LV780_09880.
Step 9: FMN => FAD. ATP + FMN <=> Diphosphate + FAD (R00161, EC 2.7.7.2). Catalysed by riboflavin kinase / FMN adenylyltransferase: LV780_09880.

[Further reactions]
- Reduced FMN => Dimethylbenzimidazole. Reduced FMN + Oxygen <=> Dimethylbenzimidazole + D-Erythrose 4-phosphate + H2O (R09083, EC 1.13.11.79). Catalysed by 5,6-dimethylbenzimidazole synthase: bluB (LV780_17765).
- Dimethylallyl phosphate + Reduced FMN => Prenylated FMNH2. Dimethylallyl phosphate + Reduced FMN <=> Prenylated FMNH2 + Orthophosphate (R11225, EC 2.5.1.129). Catalysed by flavin prenyltransferase: LV780_10880.
- FMN => Reduced FMN. Reduced FMN + NADP+ <=> FMN + NADPH + H+ (R05706, EC 1.5.1.38). Catalysed by FMN reductase: msuE (LV780_16725).
- Prenol => Dimethylallyl phosphate. Prenol + ATP <=> Dimethylallyl phosphate + ADP (R12897, EC 2.7.1.-). Catalysed by hydroxyethylthiazole kinase: thiM (LV780_02620).
